A KEGG organism pathway
Organism: Prevotella veroralis (Prokaryotes > Bacteria > Bacteroidota > Prevotella)
Genes are placed on KEGG's reference pathway by orthology. The organism may not use every step.

Reaction sequence 1:
(1) Tetrahydrofolate <=> 5,10-Methylenetetrahydrofolate. 5,10-Methylenetetrahydrofolate + Glycine + H2O <=> Tetrahydrofolate + L-Serine (R00945, EC 2.1.2.1). Catalysed by glycine hydroxymethyltransferase: J5A55_11575.
(2) 5,10-Methylenetetrahydrofolate <=> 5,10-Methenyltetrahydrofolate. 5,10-Methylenetetrahydrofolate + NADP+ <=> 5,10-Methenyltetrahydrofolate + NADPH (R01220, EC 1.5.1.5). Catalysed by methylenetetrahydrofolate dehydrogenase (NADP+) / methenyltetrahydrofolate cyclohydrolase: folD (J5A55_02530).
(3) 5,10-Methenyltetrahydrofolate <=> 10-Formyltetrahydrofolate. 5,10-Methenyltetrahydrofolate + H2O <=> 10-Formyltetrahydrofolate + H+ (R01655, EC 3.5.4.9). Catalysed by methylenetetrahydrofolate dehydrogenase (NADP+) / methenyltetrahydrofolate cyclohydrolase: folD.
(4) 10-Formyltetrahydrofolate <=> Tetrahydrofolate. Tetrahydrofolate + Formate + ATP <=> ADP + Orthophosphate + 10-Formyltetrahydrofolate (R00943, EC 6.3.4.3). Catalysed by formate--tetrahydrofolate ligase: J5A55_11230.

Further reactions:
- Tetrahydrofolate <=> 5,10-Methylenetetrahydrofolate. [Protein]-S8-aminomethyldihydrolipoyllysine + Tetrahydrofolate <=> Dihydrolipoylprotein + 5,10-Methylenetetrahydrofolate + Ammonia (R04125, EC 2.1.2.10). Catalysed by glycine cleavage system T protein (aminomethyltransferase): gcvT (J5A55_11085).
- 5,10-Methylenetetrahydrofolate <=> Dihydrofolate. dUMP + 5,10-Methylenetetrahydrofolate <=> Dihydrofolate + dTMP (R02101, EC 2.1.1.45). Catalysed by thymidylate synthase: J5A55_11735.
- Dihydrofolate <=> Tetrahydrofolate. Tetrahydrofolate + NAD+ <=> Dihydrofolate + NADH + H+ (R00936, EC 1.5.1.3). Catalysed by dihydrofolate reductase: J5A55_11730.
- Dihydrofolate <=> Tetrahydrofolate. Tetrahydrofolate + NADP+ <=> Dihydrofolate + NADPH + H+ (R00939, EC 1.5.1.3). Catalysed by dihydrofolate reductase: J5A55_11730.
- 5,10-Methenyltetrahydrofolate => Folinic acid. Folinic acid <=> 5,10-Methenyltetrahydrofolate + H2O (R02300, EC 2.1.2.10). Catalysed by glycine cleavage system T protein (aminomethyltransferase): gcvT.
- Folinic acid => 5,10-Methenyltetrahydrofolate. ATP + Folinic acid + H+ <=> ADP + Orthophosphate + 5,10-Methenyltetrahydrofolate (R02301, EC 6.3.3.2). Catalysed by 5-formyltetrahydrofolate cyclo-ligase: J5A55_08740.
- 10-Formyltetrahydrofolate => Tetrahydrofolate. L-Methionyl-tRNA + 10-Formyltetrahydrofolate <=> Tetrahydrofolate + N-Formylmethionyl-tRNA (R03940, EC 2.1.2.9). Catalysed by methionyl-tRNA formyltransferase: fmt (J5A55_04335).
- 10-Formyltetrahydrofolate <=> Tetrahydrofolate. 10-Formyltetrahydrofolate + 1-(5'-Phosphoribosyl)-5-amino-4-imidazolecarboxamide <=> Tetrahydrofolate + 1-(5'-Phosphoribosyl)-5-formamido-4-imidazolecarboxamide (R04560, EC 2.1.2.3). Catalysed by phosphoribosylaminoimidazolecarboxamide formyltransferase / IMP cyclohydrolase: J5A55_06380.
- Folate => Tetrahydrofolate. Tetrahydrofolate + 2 NAD+ <=> Folate + 2 NADH + 2 H+ (R00937, EC 1.5.1.3). Catalysed by dihydrofolate reductase: J5A55_11730.
- Folate => Tetrahydrofolate. Tetrahydrofolate + 2 NADP+ <=> Folate + 2 NADPH + 2 H+ (R00940, EC 1.5.1.3). Catalysed by dihydrofolate reductase: J5A55_11730.
- Folate <=> Dihydrofolate. Dihydrofolate + NAD+ <=> Folate + NADH + H+ (R02235, EC 1.5.1.3). Catalysed by dihydrofolate reductase: J5A55_11730.
- Folate <=> Dihydrofolate. Dihydrofolate + NADP+ <=> Folate + NADPH + H+ (R02236, EC 1.5.1.3). Catalysed by dihydrofolate reductase: J5A55_11730.

This pathway is One carbon pool by folate - Prevotella veroralis.
KEGG pathway pvf00670
Class: Metabolism > Metabolism of cofactors and vitamins

Modules complete in this genome:
- C1-unit interconversion, prokaryotes (M00140)
- Glycine cleavage system (M00621)
